Type IVB secretion/DNA transfer system in Oceanispirochaeta crateris K2

Genome GCF_008329965.1 (Spirochaetota); 1 of 7 orthologous groups present.

- DotG, Type IVB secretion/DNA transfer system protein DotG/IcmE, contains pentapeptide repeats (COG1357): EXM22_RS06860 (WP_168203390.1, 151 aa), EXM22_RS10185 (WP_168203449.1, 239 aa), EXM22_RS10545 (WP_149486480.1, 226 aa)
Not found in this genome: DotC (COG6034), DotD (COG6035), DotE (COG6036), DotF (COG6037), DotH (COG6038), DotN (COG6039)
